CDP-diacylglycerol biosynthesis in Raphanus sativus

Class: Phospholipid metabolism. Proteins placed by automatic annotation (unreviewed entries).

Sub-pathway: CDP-diacylglycerol from sn-glycerol 3-phosphate
Step 1 of 3: glycerol-3-phosphate 1-O-acyltransferase (EC 2.3.1.15). Genes: LOC108819061 (A0A6J0KJ58), LOC108839737 (A0A6J0M6M7)
  sn-glycerol 3-phosphate + an acyl-CoA = a 1-acyl-sn-glycero-3-phosphate + CoA [RHEA:15325]
Step 2 of 3: 1-acylglycerol-3-phosphate O-acyltransferase (EC 2.3.1.51). Genes: LOC108805428 (A0A6J0JDM4), LOC108814798 (A0A6J0K4Q6), LOC108818006 (A0A6J0KFP9), LOC108818201 (A0A6J0KGD8), LOC108822287 (A0A6J0KSC5), LOC108830877 (A0A6J0LJ31), LOC108833169 (A0A6J0LPA0), LOC108833211 (A0A6J0LS35), LOC108856286 (A0A6J0NPF5), LOC108861697 (A0A6J0P379)
  a 1-acyl-sn-glycero-3-phosphate + an acyl-CoA = a 1,2-diacyl-sn-glycero-3-phosphate + CoA [RHEA:19709]
Step 3 of 3: phosphatidate cytidylyltransferase (EC 2.7.7.41). Genes: LOC108819971 (A0A6J0KN71), LOC108823369 (A0A6J0KX25), LOC108826647 (A0A6J0L5W5), LOC108843241 (A0A6J0MIC9), LOC108847740 (A0A6J0MY29), LOC108857264 (A0A6J0NPQ0)
  a 1,2-diacyl-sn-glycero-3-phosphate + CTP + H(+) = a CDP-1,2-diacyl-sn-glycerol + diphosphate [RHEA:16229]

Not placed at a step:
Other members. Genes: LOC108809098 (A0A6J0JM41)
